One subsystem of EMBL GEMs Corynebacterium terpenotabidum Y 11, a genome-scale metabolic model of Corynebacterium terpenotabidum Y 11: 8 reactions and 12 genes.
The model file names no subsystems; reactions are grouped by the subsystem or pathway that their identifiers have in BiGG, VMH, KEGG or MetaCyc, so a group may be only a fragment of its pathway.

1. BMNMSHS
   Mycothiol (reduced) + Bimane -> 2 H+ + Bimane conjugated mycothiol (mtb)  (cytosol)

2. Cys-1D-myo-inositol 2-deoxy-D-glucopyranoside synthase
   ATP + L-Cysteine + 1D-myo-inositol 2-deoxy-D-glucopyranoside -> AMP + 2 H+ + Diphosphate + Cys-1D-myo-inositol 2-deoxy-D-glucopyranoside  (cytosol)
   Genes: WP_020441130.1

3. CYTBD2
   2 H+ [cytosol] + Menaquinol 8 [cytosol] + 0.5 O2 [cytosol] -> H2O [cytosol] + Menaquinone 8 [cytosol] + 2 H+ [extracellular space]
   Genes: WP_020442251.1 and WP_020442252.1 and WP_020442253.1 and WP_020442254.1

4. Formyl coa hydrolase, EC 3.1.2.10
   Formyl-CoA + H2O -> CoA + Formate + H+  (cytosol)
   Genes: WP_020441239.1

5. MYCTR
   NADP+ + 2 Mycothiol (reduced) <-> H+ + NADPH + Mycothiol (oxidized - dimer)  (cytosol)
   Genes: WP_020441338.1

6. MYCTR2
   Oxidized glutathione + 2 Mycothiol (reduced) <-> 2 Reduced glutathione + Mycothiol (oxidized - dimer)  (cytosol)
   Genes: WP_020441338.1

7. Peroxidase (multiple substrates), EC 1.11.1.7
   Hydrogen peroxide + Methanol -> Formaldehyde + 2 H2O  (cytosol)
   Genes: WP_020441735.1

8. Aldehyde dehydrogenase  formaldehyde  NAD, EC 1.2.1.46
   Formaldehyde + H2O + NAD+ -> Formate + 2 H+ + NADH  (cytosol)
   Genes: WP_020440858.1 or WP_020440898.1 or WP_020441604.1 or WP_020442223.1

Genes: WP_020440858.1, WP_020440898.1, WP_020441604.1, WP_020442223.1, WP_020441130.1, WP_020442251.1, WP_020442252.1, WP_020442253.1, WP_020442254.1, WP_020441239.1, WP_020441338.1, WP_020441735.1

Subsystem: Redox Metabolism